# Monobactam biosynthesis - Gymnodinialimonas ceratoperidinii
KEGG pathway gce00261
Organism: Gymnodinialimonas ceratoperidinii (Prokaryotes > Bacteria > Alphaproteobacteria > Gymnodinialimonas)
The steps and any description are KEGG's general ones. This genome's genes are matched to them by orthology.
Class: Metabolism > Biosynthesis of other secondary metabolites

[Reactions]
  L-Aspartate => 4-Phospho-L-aspartate. ATP + L-Aspartate <=> ADP + 4-Phospho-L-aspartate (R00480, EC 2.7.2.4). Catalysed by aspartate kinase: KYE46_06690.
  Sulfate => Adenylyl sulfate. ATP + Sulfate <=> Diphosphate + Adenylyl sulfate (R00529, EC 2.7.7.4). Catalysed by sulfate adenylyltransferase: KYE46_05970.
  Pyruvate + L-Aspartate 4-semialdehyde => (2S,4S)-4-Hydroxy-2,3,4,5-tetrahydrodipicolinate. L-Aspartate 4-semialdehyde + Pyruvate <=> (2S,4S)-4-Hydroxy-2,3,4,5-tetrahydrodipicolinate + H2O (R10147, EC 4.3.3.7). Catalysed by 4-hydroxy-tetrahydrodipicolinate synthase: dapA (KYE46_01175), KYE46_03180, KYE46_09525, KYE46_13825, KYE46_16180.
  (2S,4S)-4-Hydroxy-2,3,4,5-tetrahydrodipicolinate => 2,3,4,5-Tetrahydrodipicolinate. 2,3,4,5-Tetrahydrodipicolinate + NAD+ + H2O <=> (2S,4S)-4-Hydroxy-2,3,4,5-tetrahydrodipicolinate + NADH + H+ (R04198, EC 1.17.1.8). Catalysed by 4-hydroxy-tetrahydrodipicolinate reductase: dapB (KYE46_02715).
  (2S,4S)-4-Hydroxy-2,3,4,5-tetrahydrodipicolinate => 2,3,4,5-Tetrahydrodipicolinate. 2,3,4,5-Tetrahydrodipicolinate + NADP+ + H2O <=> (2S,4S)-4-Hydroxy-2,3,4,5-tetrahydrodipicolinate + NADPH + H+ (R04199, EC 1.17.1.8). Catalysed by 4-hydroxy-tetrahydrodipicolinate reductase: dapB.

[Other genes on the map]
  KYE46_01505: aspartate-semialdehyde dehydrogenase [K00133; EC 1.2.1.11]
